AGORA2 Bacteroides coprocola M16 DSM 17136: Inositol phosphate metabolism
Organism: Bacteroides coprocola M16 DSM 17136
4 reactions and 2 genes.

reaction | equation | compartment | EC | gene rule | PMID
MI1PI: Myo-inositol-1-phosphate isomerase | 1D-myo-inositol 1-phosphate(2-) ⇌ D-Glucose 6-phosphate | cytosol | 5.5.1.4 | 470145.6.peg.1395 | -
MI1PP: Myo-Inositol 1-Phosphatase | H2O + 1D-myo-inositol 1-phosphate(2-) → myo-inositol + phosphate | cytosol | 3.1.3.25 | 470145.6.peg.2533 | -
MI3PP: Myo-Inositol 3-Phosphatase | H2O + 1D-myo-inositol 3-phosphate(2-) → myo-inositol + phosphate | cytosol | 3.1.3.25 | 470145.6.peg.2533 | -
MI4PP: Myo-Inositol 4-Phosphatase | H2O + 1D-myo-inositol 4-phosphate(2-) → myo-inositol + phosphate | cytosol | 3.1.3.25 | 470145.6.peg.2533 | -

Genes: 470145.6.peg.1395, 470145.6.peg.2533